MapMan bin: Carbohydrate metabolism > nucleotide sugar biosynthesis > UDP-N-acetylglucosamine biosynthesis > salvage biosynthesis > N-acetylglucosamine kinase
Species: Solanum lycopersicum
Database: MapMan bin assignment (MapMan store resource 539)
Identifier: 3.13.9.2.1
Parent bin: Carbohydrate metabolism > nucleotide sugar biosynthesis > UDP-N-acetylglucosamine biosynthesis > salvage biosynthesis

Genes assigned to this bin (2):
- LOC101249937 (uncharacterized LOC101249937)
- LOC101266574 (uncharacterized LOC101266574)
